# Protein homeostasis > proteolysis > serine-type peptidase activities > S8-class protease (subtilisin) families > protease (SBT6.1)

Organism: Acer truncatum
Source: MapMan bin assignment (PLAZA 5.0)

Genes assigned to this bin (1):
- Atru.chr7.1362

Identifier: 19.4.2.1.6
Parent bin: Protein homeostasis > proteolysis > serine-type peptidase activities > S8-class protease (subtilisin) families
